Guanine degradation in Duncaniella freteri

Class: Purine metabolism. Proteins placed by automatic annotation (unreviewed entries).

Sub-pathway: xanthine from guanine
Step 1 of 1: guanine deaminase (EC 3.5.4.3). Genes: guaD (EZ315_02340, A0A4Z0VBL9)
  guanine + H2O + H(+) = xanthine + NH4(+) [RHEA:14665]
